A KEGG organism pathway
Organism: Luteolibacter luteus (Prokaryotes > Bacteria > Verrucomicrobiota > Luteolibacter)
Derived from the reference map by orthology, which does not show that the pathway is active here.

Reaction sequence 1
Step 1: L-Aspartate => Iminoaspartate. L-Aspartate + Oxygen <=> Iminoaspartate + Hydrogen peroxide (R00481, EC 1.4.3.16). Catalysed by L-aspartate oxidase: nadB (HHL09_22330).
Step 2: Iminoaspartate => Quinolinate. Quinolinate + 2 H2O + Orthophosphate <=> Iminoaspartate + Glycerone phosphate (R04292, EC 2.5.1.72). Catalysed by quinolinate synthase: nadA (HHL09_19455).
Step 3: Quinolinate => Nicotinate D-ribonucleotide. Nicotinate D-ribonucleotide + Diphosphate + CO2 <=> Quinolinate + 5-Phospho-alpha-D-ribose 1-diphosphate (R03348, EC 2.4.2.19). Catalysed by nicotinate-nucleotide pyrophosphorylase (carboxylating): nadC (HHL09_25285).
Step 4: Nicotinate D-ribonucleotide <=> Deamino-NAD+. ATP + Nicotinate D-ribonucleotide <=> Diphosphate + Deamino-NAD+ (R03005, EC 2.7.7.1, 2.7.7.18). Catalysed by nicotinate-nucleotide adenylyltransferase: nadD (HHL09_04445); HTH-type transcriptional regulator, transcriptional repressor of NAD biosynthesis genes: HHL09_12310.
Step 5: Deamino-NAD+ => NAD+. ATP + Deamino-NAD+ + L-Glutamine + H2O <=> AMP + Diphosphate + NAD+ + L-Glutamate (R00257, EC 6.3.5.1). Catalysed by NAD+ synthase (glutamine-hydrolysing): HHL09_14630, HHL09_22275.

Further reactions
Succinate semialdehyde => Succinate. Succinate semialdehyde + NAD+ + H2O <=> Succinate + NADH + H+ (R00713, EC 1.2.1.16). Catalysed by succinate-semialdehyde dehydrogenase / glutarate-semialdehyde dehydrogenase: HHL09_11605.
Succinate semialdehyde => Succinate. Succinate semialdehyde + NADP+ + H2O <=> Succinate + NADPH + H+ (R00714, EC 1.2.1.16, 1.2.1.79). Catalysed by succinate-semialdehyde dehydrogenase / glutarate-semialdehyde dehydrogenase: HHL09_11605.
Nicotinate D-ribonucleotide <=> Nicotinate. Nicotinate D-ribonucleotide + Diphosphate + ADP + Orthophosphate <=> Nicotinate + 5-Phospho-alpha-D-ribose 1-diphosphate + ATP + H2O + H+ (R01724, EC 6.3.4.21). Catalysed by nicotinate phosphoribosyltransferase: HHL09_12280.
Nicotinate D-ribonucleotide => Nicotinate D-ribonucleoside. Nicotinate D-ribonucleotide + H2O <=> Nicotinate D-ribonucleoside + Orthophosphate (R03346, EC 3.1.3.5). Catalysed by 5'-nucleotidase: HHL09_13275; 5'-nucleotidase / UDP-sugar diphosphatase: HHL09_17460.
Nicotinate D-ribonucleoside <=> Nicotinate. Nicotinate D-ribonucleoside + Orthophosphate <=> Nicotinate + alpha-D-Ribose 1-phosphate + H+ (R02295, EC 2.4.2.1). Catalysed by purine-nucleoside phosphorylase: HHL09_14285.
Deamino-NAD+ => Nicotinate D-ribonucleotide. Deamino-NAD+ + H2O <=> AMP + Nicotinate D-ribonucleotide (R03004, EC 3.6.1.9). Catalysed by nucleoside triphosphate diphosphatase: mazG (HHL09_06395).
Nicotinamide => Nicotinate. Nicotinamide + H2O <=> Nicotinate + Ammonia (R01268, EC 3.5.1.19). Catalysed by nicotinamidase/pyrazinamidase: pncA (HHL09_12300).
NAD+ => Nicotinamide D-ribonucleotide. NAD+ + H2O <=> AMP + Nicotinamide D-ribonucleotide (R00103, EC 3.6.1.9). Catalysed by nucleoside triphosphate diphosphatase: mazG.
Nicotinamide D-ribonucleotide <=> NAD+. ATP + Nicotinamide D-ribonucleotide <=> Diphosphate + NAD+ (R00137, EC 2.7.7.1, 2.7.7.18). Catalysed by nicotinate-nucleotide adenylyltransferase: nadD; HTH-type transcriptional regulator, transcriptional repressor of NAD biosynthesis genes: HHL09_12310.
NAD+ => NADP+. ATP + NAD+ <=> ADP + NADP+ (R00104, EC 2.7.1.23). Catalysed by NAD+ kinase: HHL09_07290.
NAD+ => Nicotinamide. NAD+ + Histone N6-acetyl-L-lysine + H2O <=> Nicotinamide + Histone-L-lysine + O-Acetyl-ADP-ribose + H+ (R10633, EC 2.3.1.286). Catalysed by NAD-dependent protein deacetylase/lipoamidase: HHL09_25970.
NAD+ => Nicotinamide. NAD+ + Protein N6-acetyl-L-lysine + H2O <=> Nicotinamide + Protein lysine + O-Acetyl-ADP-ribose + H+ (R10634, EC 2.3.1.286). Catalysed by NAD-dependent protein deacetylase/lipoamidase: HHL09_25970.
Nicotinamide D-ribonucleotide => Nicotinamide-beta-riboside. Nicotinamide D-ribonucleotide + H2O <=> Nicotinamide-beta-riboside + Orthophosphate (R02323, EC 3.1.3.5). Catalysed by 5'-nucleotidase: HHL09_13275; 5'-nucleotidase / UDP-sugar diphosphatase: HHL09_17460.
Nicotinamide-beta-riboside <=> Nicotinamide. Nicotinamide-beta-riboside + Orthophosphate <=> Nicotinamide + alpha-D-Ribose 1-phosphate (R02294, EC 2.4.2.1). Catalysed by purine-nucleoside phosphorylase: HHL09_14285.
Nicotinamide-beta-riboside => Nicotinamide D-ribonucleotide. ATP + Nicotinamide-beta-riboside <=> ADP + Nicotinamide D-ribonucleotide (R02324, EC 2.7.1.22). Catalysed by HTH-type transcriptional regulator, transcriptional repressor of NAD biosynthesis genes: HHL09_12310.

This pathway is Nicotinate and nicotinamide metabolism - Luteolibacter luteus.
KEGG pathway luo00760
Class: Metabolism > Metabolism of cofactors and vitamins

Modules complete in this genome
NAD biosynthesis, aspartate => quinolinate => NAD (M00115)
